trehalose degradation II (cytosolic) in Paragemmobacter aquarius
Subsystem of Gemmobacter-aquarius (paromita98/RECONSTRUCTION-OF-GENOME-SCALE-METABOLIC-MODEL), a genome-scale metabolic model of Paragemmobacter aquarius. It holds 3 reactions.

1. ATP:D-glucose 6-phosphotransferase, EC 2.7.1.1, 2.7.1.2
   D-Glucose + ATP → H+ + ADP + D-glucose-6-phosphate  (cytosol)

2. ATP:beta-D-glucose 6-phosphotransferase, EC 2.7.1.1, 2.7.1.2
   beta-D-Glucose + ATP → H+ + ADP + beta-D-Glucose 6-phosphate  (cytosol)

3. ATP:alpha-D-glucose 6-phosphotransferase, EC 2.7.1.1, 2.7.1.2
   ATP + ALPHA-D-GLUCOSE → H+ + ADP + 6-O-phosphonato-alpha-D-glucopyranose  (cytosol)